A KEGG organism pathway
Organism: Luteimonas sp. JM171 (Prokaryotes > Bacteria > other Gammaproteobacteria > Luteimonas)
Derived from the reference map by orthology, which does not show that the pathway is active here.
Only part of this genome's gene assignments is listed here.

Reactions:
* L-Arginine => L-Arginyl-tRNA(Arg). ATP + L-Arginine + tRNA(Arg) <=> AMP + Diphosphate + L-Arginyl-tRNA(Arg) (R03646, EC 6.1.1.19). Catalysed by arginyl-tRNA synthetase: BGP89_04150.
* L-Asparagine => L-Asparaginyl-tRNA(Asn). ATP + L-Asparagine + tRNA(Asn) <=> AMP + Diphosphate + L-Asparaginyl-tRNA(Asn) (R03648, EC 6.1.1.22). Catalysed by asparaginyl-tRNA synthetase: BGP89_12790.
* L-Seryl-tRNA(Sec) => L-Selenocysteinyl-tRNA(Sec). L-Seryl-tRNA(Sec) + Selenophosphoric acid <=> L-Selenocysteinyl-tRNA(Sec) + Orthophosphate (R08219, EC 2.9.1.1). Catalysed by L-seryl-tRNA(Ser) seleniumtransferase: BGP89_05090.

Other genes on the map:
* BGP89_10175: tRNA-Glu [K14224]
* BGP89_00080: tRNA-His [K14226]
* BGP89_00930: tRNA-Tyr [K14236]

This pathway is Aminoacyl-tRNA biosynthesis - Luteimonas sp. JM171.
KEGG pathway luj00970
Class: Genetic Information Processing > Translation
